# RNA biosynthesis > RNA polymerase II-dependent transcription > MEDIATOR transcription co-activator complex

Organism: Galdieria sulphuraria
Source: MapMan bin assignment (Mercator4 X4, Ensembl Plants 39)

RNA biosynthesis > RNA polymerase II-dependent transcription > MEDIATOR transcription co-activator complex > head module (2):
Gasu_30730, Gasu_60940

RNA biosynthesis > RNA polymerase II-dependent transcription > MEDIATOR transcription co-activator complex > middle module (2):
- Gasu_25550 (SOH1-like protein (ISS))
- Gasu_41140 (putative glutathione S-transferase)

Identifier: 15.3.6
Parent bin: RNA biosynthesis > RNA polymerase II-dependent transcription
Child terms with annotated genes: RNA biosynthesis > RNA polymerase II-dependent transcription > MEDIATOR transcription co-activator complex > head module (2); RNA biosynthesis > RNA polymerase II-dependent transcription > MEDIATOR transcription co-activator complex > middle module (2)
